Iron-sulfur cluster biosynthesis in Candidatus Propionivibrio aalborgensis

Class: Cofactor biosynthesis. Proteins placed by automatic annotation (unreviewed entries).

Member: cysteine desulfurase (EC 2.8.1.7). Genes: iscS (PROAA_1710004, A0A1A8XQ07)
  (sulfur carrier)-H + L-cysteine = (sulfur carrier)-SH + L-alanine [RHEA:43892]
